# Bacterial secretion system - Malacoplasma penetrans
KEGG pathway mpe03070
Organism: Malacoplasma penetrans (Prokaryotes > Bacteria > Mycoplasmatota > Malacoplasma)
The steps and any description are KEGG's general ones. This genome's genes are matched to them by orthology.
Class: Environmental Information Processing > Membrane transport

[Genes]
- MYPE10240: predicted protein-export membrane protein SecD [K12257]
- MYPE8850: predicted preprotein translocase subunit SecE [K03073]
- MYPE3300: predicted protein-export protein SecG [K03075]
- MYPE9980: preprotein translocase SecY [K03076]
- MYPE10400: conserved hypothetical protein [K03217]
- MYPE5470: preprotein translocase SecA [K03070; EC 7.4.2.8]
- MYPE4840: signal recognition particle GTPase FtsY [K03110]
- MYPE2530: signal recognition particle GTPase [K03106; EC 3.6.5.4]
